# Folate biosynthesis - Halobaculum magnesiiphilum
KEGG pathway hmp00790
Organism: Halobaculum magnesiiphilum (Prokaryotes > Archaea > Methanobacteriota > Halobaculum)
Projected from a reference pathway through KEGG orthologs, so not all of it need apply to this organism.
Class: Metabolism > Metabolism of cofactors and vitamins

Molybdenum cofactor biosynthesis, GTP => molybdenum cofactor (module M00880, complete in this genome)
Step 1: GTP => (8S)-3',8-Cyclo-7,8-dihydroguanosine 5'-triphosphate. GTP + S-Adenosyl-L-methionine + Reduced acceptor <=> (8S)-3',8-Cyclo-7,8-dihydroguanosine 5'-triphosphate + 5'-Deoxyadenosine + L-Methionine + Acceptor (R09394, EC 4.1.99.22). Catalysed by GTP 3',8-cyclase: moaA (K6T50_01505).
Step 2: (8S)-3',8-Cyclo-7,8-dihydroguanosine 5'-triphosphate => Precursor Z. (8S)-3',8-Cyclo-7,8-dihydroguanosine 5'-triphosphate + H2O <=> Precursor Z + Diphosphate (R11372, EC 4.6.1.17). Catalysed by cyclic pyranopterin monophosphate synthase: moaC (K6T50_05305).
Step 3: Precursor Z => Molybdopterin. Precursor Z + 2 Thiocarboxy-[sulfur-carrier protein] <=> Molybdopterin + 2 Sulfur-carrier protein (R09395, EC 2.8.1.12). Catalysed by molybdopterin synthase catalytic subunit: K6T50_07650.
Step 4: Molybdopterin => Adenylated molybdopterin. ATP + Molybdopterin <=> Diphosphate + Adenylated molybdopterin (R09726, EC 2.7.7.75). Catalysed by molybdopterin adenylyltransferase: K6T50_06650.
Step 5: Adenylated molybdopterin => Molybdoenzyme molybdenum cofactor. Adenylated molybdopterin + Molybdate <=> Molybdoenzyme molybdenum cofactor + AMP + H2O (R09735, EC 2.10.1.1). Catalysed by molybdopterin molybdotransferase: K6T50_06590, K6T50_06595.

Further reactions
- 7,8-Dihydroneopterin => 6-(Hydroxymethyl)-7,8-dihydropterin. 7,8-Dihydroneopterin <=> Glycolaldehyde + 6-(Hydroxymethyl)-7,8-dihydropterin (R03504, EC 4.1.2.25). Catalysed by dihydroneopterin aldolase: K6T50_13125.
- 6-(Hydroxymethyl)-7,8-dihydropterin => 6-Hydroxymethyl-7,8-dihydropterin diphosphate. ATP + 6-(Hydroxymethyl)-7,8-dihydropterin <=> AMP + 6-Hydroxymethyl-7,8-dihydropterin diphosphate (R03503, EC 2.7.6.3). Catalysed by 2-amino-4-hydroxy-6-hydroxymethyldihydropteridine diphosphokinase: K6T50_02660.
- 6-(Hydroxymethyl)-7,8-dihydropterin => Dihydropteroate. 6-(Hydroxymethyl)-7,8-dihydropterin + 4-Aminobenzoate <=> Dihydropteroate + H2O (R03066, EC 2.5.1.15). Catalysed by dihydropteroate synthase: folP (K6T50_02655); dihydrofolate synthase / dihydropteroate synthase: folP (K6T50_00360).
- 6-Hydroxymethyl-7,8-dihydropterin diphosphate => Dihydropteroate. 6-Hydroxymethyl-7,8-dihydropterin diphosphate + 4-Aminobenzoate <=> Diphosphate + Dihydropteroate (R03067, EC 2.5.1.15). Catalysed by dihydropteroate synthase: folP; dihydrofolate synthase / dihydropteroate synthase: folP.
- Dihydropteroate => Dihydrofolate. ATP + Dihydropteroate + L-Glutamate <=> ADP + Orthophosphate + Dihydrofolate (R02237, EC 6.3.2.12). Catalysed by dihydrofolate synthase / dihydropteroate synthase: folP.
- Dihydrofolate <=> Tetrahydrofolate. Tetrahydrofolate + NAD+ <=> Dihydrofolate + NADH + H+ (R00936, EC 1.5.1.3). Catalysed by dihydrofolate reductase: K6T50_02730, K6T50_04985, K6T50_15555.
- Dihydrofolate <=> Tetrahydrofolate. Tetrahydrofolate + NADP+ <=> Dihydrofolate + NADPH + H+ (R00939, EC 1.5.1.3). Catalysed by dihydrofolate reductase: K6T50_02730, K6T50_04985, K6T50_15555.
- 7,8-Dihydroneopterin 3'-triphosphate => 6-Carboxy-5,6,7,8-tetrahydropterin. 7,8-Dihydroneopterin 3'-triphosphate + H2O <=> 6-Carboxy-5,6,7,8-tetrahydropterin + Acetaldehyde + Triphosphate (R09959, EC 4.1.2.50). Catalysed by 6-pyruvoyltetrahydropterin/6-carboxytetrahydropterin synthase: K6T50_02365, K6T50_09190.
- 6-Carboxy-5,6,7,8-tetrahydropterin => 7-Carboxy-7-carbaguanine. 6-Carboxy-5,6,7,8-tetrahydropterin <=> 7-Carboxy-7-carbaguanine + Ammonia (R10002, EC 4.3.99.3). Catalysed by 7-carboxy-7-deazaguanine synthase: K6T50_02370.
- 7-Carboxy-7-carbaguanine => 7-Cyano-7-carbaguanine. 2 ATP + Ammonia + 7-Carboxy-7-carbaguanine <=> 2 AMP + 2 Diphosphate + 7-Cyano-7-carbaguanine (R09978, EC 6.3.4.20). Catalysed by 7-cyano-7-deazaguanine synthase: queC (K6T50_02375).
- 7,8-Dihydroneopterin 3'-triphosphate => 6-Pyruvoyltetrahydropterin. 7,8-Dihydroneopterin 3'-triphosphate <=> 6-Pyruvoyltetrahydropterin + Triphosphate (R04286, EC 4.2.3.12). Catalysed by 6-pyruvoyltetrahydropterin/6-carboxytetrahydropterin synthase: K6T50_02365, K6T50_09190.
- GTP => 7,8-Dihydroneopterin 2',3'-cyclic phosphate. GTP + H2O <=> 7,8-Dihydroneopterin 2',3'-cyclic phosphate + Formate + Diphosphate (R10348, EC 3.5.4.39). Catalysed by GTP cyclohydrolase IV: mptA (K6T50_14990).
- Dihydrofolate <=> Folate. Dihydrofolate + NAD+ <=> Folate + NADH + H+ (R02235, EC 1.5.1.3). Catalysed by dihydrofolate reductase: K6T50_02730, K6T50_04985, K6T50_15555.
- Folate => Tetrahydrofolate. Tetrahydrofolate + 2 NAD+ <=> Folate + 2 NADH + 2 H+ (R00937, EC 1.5.1.3). Catalysed by dihydrofolate reductase: K6T50_02730, K6T50_04985, K6T50_15555.
- Folate => Tetrahydrofolate. Tetrahydrofolate + 2 NADP+ <=> Folate + 2 NADPH + 2 H+ (R00940, EC 1.5.1.3). Catalysed by dihydrofolate reductase: K6T50_02730, K6T50_04985, K6T50_15555.
- Dihydrofolate <=> Folate. Dihydrofolate + NADP+ <=> Folate + NADPH + H+ (R02236, EC 1.5.1.3). Catalysed by dihydrofolate reductase: K6T50_02730, K6T50_04985, K6T50_15555.
- 4a-Hydroxytetrahydrobiopterin => Dihydrobiopterin. 4a-Hydroxytetrahydrobiopterin <=> Dihydrobiopterin + H2O (R04734, EC 4.2.1.96). Catalysed by 4a-hydroxytetrahydrobiopterin dehydratase: K6T50_07095.
- 7,8-Dihydrobiopterin => Tetrahydrobiopterin. Tetrahydrobiopterin + NADP+ <=> 7,8-Dihydrobiopterin + NADPH + H+ (R11765, EC 1.5.1.3). Catalysed by dihydrofolate reductase: K6T50_02730, K6T50_04985, K6T50_15555.
- Molybdoenzyme molybdenum cofactor => Guanylyl molybdenum cofactor. Molybdoenzyme molybdenum cofactor + GTP <=> Guanylyl molybdenum cofactor + Diphosphate (R11581, EC 2.7.7.77). Catalysed by molybdenum cofactor guanylyltransferase: K6T50_07325.
- 5-Phospho-alpha-D-ribose 1-diphosphate + 4-Hydroxybenzoate => 4-(beta-D-Ribofuranosyl)phenol 5'-phosphate. 5-Phospho-alpha-D-ribose 1-diphosphate + 4-Hydroxybenzoate <=> 4-(beta-D-Ribofuranosyl)phenol 5'-phosphate + CO2 + Diphosphate (R11102, EC 2.4.2.54). Catalysed by beta-ribofuranosylaminobenzene 5'-phosphate synthase: K6T50_06940.

Modules complete in this genome
- Molybdenum cofactor biosynthesis, GTP => molybdenum cofactor (M00880)
